RNA processing > ribonuclease activities > RNA-dependent RNase P complex > component RPP30/POP2
Brassica napus, MapMan bin assignment (PLAZA 5.0)

Identifier: 16.6.3.2
Parent bin: RNA processing > ribonuclease activities > RNA-dependent RNase P complex

Genes assigned to this bin (5):
A10p17190, C09p52480, C02p11970, A02p06680, C07p28110
